Iron-sulfur cluster biosynthesis in Paraburkholderia humisilvae

Class: Cofactor biosynthesis. Proteins placed by automatic annotation (unreviewed entries).

Member: cysteine desulfurase (EC 2.8.1.7). Genes: iscS (LMG29542_00448, A0A6J5CZG5)
  (sulfur carrier)-H + L-cysteine = (sulfur carrier)-SH + L-alanine [RHEA:43892]
